Organism: Marivivens niveibacter. Proteins placed by automatic annotation (unreviewed entries).

Member: tRNA (guanine(46)-N(7))-methyltransferase (EC 2.1.1.33). Genes: trmB (BVC71_00230, A0A251WZW7)
  guanosine(46) in tRNA + S-adenosyl-L-methionine = N(7)-methylguanosine(46) in tRNA + S-adenosyl-L-homocysteine [RHEA:42708]

Pathway: N(7)-methylguanine-tRNA biosynthesis (trna modification) in Marivivens niveibacter.
